Urea degradation in Streptomyces griseorubiginosus

Class: Nitrogen metabolism. Proteins placed by automatic annotation (unreviewed entries).

Sub-pathway: CO(2) and NH(3) from urea (urease route)
Step 1 of 1: urease (EC 3.5.1.5). Genes: ureC (AQJ54_05630, A0A101SB46), ureAB (AQJ54_05625, A0A101SBF1), ureA (AQJ54_25060, A0A117P8B3), ureC (AQJ54_25050, A0A117R0F2), ureB (AQJ54_25055, A0A117R0H2)
  urea + 2 H2O + H(+) = hydrogencarbonate + 2 NH4(+) [RHEA:20557]
